Malonyl-CoA biosynthesis in Pseudorhizobium banfieldiae

Class: Lipid metabolism. Proteins placed by automatic annotation (unreviewed entries).

Sub-pathway: malonyl-CoA from acetyl-CoA
Step 1 of 1: biotin carboxylase (EC 6.3.4.14). Genes: accC (NT26_1326, L0NDB0)
  N(6)-biotinyl-L-lysyl-[protein] + hydrogencarbonate + ATP = N(6)-carboxybiotinyl-L-lysyl-[protein] + ADP + phosphate + H(+) [RHEA:13501]
Step 1 of 1: acetyl-CoA carboxytransferase (EC 2.1.3.15). Genes: accA (NT26_3451, L0NJB7), accD (NT26_3851, L0NKG0)
  N(6)-carboxybiotinyl-L-lysyl-[protein] + acetyl-CoA = N(6)-biotinyl-L-lysyl-[protein] + malonyl-CoA [RHEA:54728]
